Glyoxylate and dicarboxylate metabolism - Xanthomonas sp. SS
KEGG pathway xas00630
Organism: Xanthomonas sp. SS (Prokaryotes > Bacteria > other Gammaproteobacteria > Xanthomonas)
Projected from a reference pathway through KEGG orthologs, so not all of it need apply to this organism.
Class: Metabolism > Carbohydrate metabolism

## Glyoxylate cycle (module M00012, complete in this genome)
(1) Acetyl-CoA + Oxaloacetate <=> Citrate. Citrate + CoA <=> Acetyl-CoA + H2O + Oxaloacetate (R00351, EC 2.3.3.1, 2.3.3.5). Catalysed by citrate synthase: gltA (HEP74_00904), HEP74_03042; 2-methylcitrate synthase: HEP74_03039.
(2) Citrate <=> cis-Aconitate. Citrate <=> cis-Aconitate + H2O (R01325, EC 4.2.1.3). Catalysed by aconitate hydratase: acnA (HEP74_02222); aconitate hydratase 2 / 2-methylisocitrate dehydratase: acnB (HEP74_02219).
(3) cis-Aconitate <=> Isocitrate. Isocitrate <=> cis-Aconitate + H2O (R01900, EC 4.2.1.3). Catalysed by aconitate hydratase: acnA; aconitate hydratase 2 / 2-methylisocitrate dehydratase: acnB.
(4) Isocitrate => Glyoxylate. Isocitrate <=> Succinate + Glyoxylate (R00479, EC 4.1.3.1). Catalysed by isocitrate/methylisocitrate lyase: aceA (HEP74_00296).
(5) Acetyl-CoA + Glyoxylate <=> (S)-Malate. (S)-Malate + CoA <=> Acetyl-CoA + H2O + Glyoxylate (R00472, EC 2.3.3.9). Catalysed by malate synthase: HEP74_00295.
(6) (S)-Malate <=> Oxaloacetate. (S)-Malate + NAD+ <=> Oxaloacetate + NADH + H+ (R00342, EC 1.1.1.37). Catalysed by malate dehydrogenase: mdh (HEP74_03164).

## Further reactions
Acetyl-CoA => Acetoacetyl-CoA. 2 Acetyl-CoA <=> CoA + Acetoacetyl-CoA (R00238, EC 2.3.1.9). Catalysed by acetyl-CoA C-acetyltransferase: HEP74_00243, HEP74_02788.
Acetoacetyl-CoA => (R)-3-Hydroxybutanoyl-CoA. (R)-3-Hydroxybutanoyl-CoA + NADP+ <=> Acetoacetyl-CoA + NADPH + H+ (R01977, EC 1.1.1.36). Catalysed by acetoacetyl-CoA reductase: HEP74_00797, HEP74_01722.
2-Phosphoglycolate => Glycolate. 2-Phosphoglycolate + H2O <=> Glycolate + Orthophosphate (R01334, EC 3.1.3.18). Catalysed by phosphoglycolate phosphatase: HEP74_00965, HEP74_03565, HEP74_03909.
Hydrogen peroxide => Oxygen. 2 Hydrogen peroxide <=> Oxygen + 2 H2O (R00009, EC 1.11.1.6). Catalysed by catalase: HEP74_00373, HEP74_02952, HEP74_03959.
Glyoxylate + L-Glutamate => 2-Oxoglutarate + Glycine. Glycine + 2-Oxoglutarate <=> Glyoxylate + L-Glutamate (R00372, EC 2.6.1.-). Catalysed by 2-aminoadipate transaminase: HEP74_02240.
Glyoxylate => Glycine. L-Alanine + Glyoxylate <=> Pyruvate + Glycine (R00369, EC 2.6.1.-). Catalysed by 2-aminoadipate transaminase: HEP74_02240.
Glycine => L-Serine. 5,10-Methylenetetrahydrofolate + Glycine + H2O <=> Tetrahydrofolate + L-Serine (R00945, EC 2.1.2.1). Catalysed by glycine hydroxymethyltransferase: glyA (HEP74_03445).
Hydroxypyruvate => D-Glycerate. D-Glycerate + NAD+ <=> Hydroxypyruvate + NADH + H+ (R01388, EC 1.1.1.81). Catalysed by glyoxylate/hydroxypyruvate/2-ketogluconate reductase: HEP74_02646.
Hydroxypyruvate => D-Glycerate. D-Glycerate + NADP+ <=> Hydroxypyruvate + NADPH + H+ (R01392, EC 1.1.1.79, 1.1.1.81). Catalysed by glyoxylate/hydroxypyruvate/2-ketogluconate reductase: HEP74_02646.
Glycine => Ammonia. Glycine + Tetrahydrofolate + NAD+ <=> 5,10-Methylenetetrahydrofolate + Ammonia + CO2 + NADH + H+ (R01221, EC 1.4.1.27). Catalysed by glycine cleavage system P protein (glycine dehydrogenase): HEP74_02949; dihydrolipoyl dehydrogenase: HEP74_01832, lpdA (HEP74_03614); glycine cleavage system T protein (aminomethyltransferase): HEP74_01209; glycine cleavage system H protein: HEP74_01210.
Glycolate <=> Glyoxylate. Glycolate + NADP+ <=> Glyoxylate + NADPH + H+ (R00465, EC 1.1.1.79). Catalysed by glyoxylate/hydroxypyruvate/2-ketogluconate reductase: HEP74_02646.
L-Glutamate => L-Glutamine. ATP + L-Glutamate + Ammonia <=> ADP + Orthophosphate + L-Glutamine (R00253, EC 6.3.1.2). Catalysed by glutamine synthetase: HEP74_00235, HEP74_01599, HEP74_01601.
Hydroxypyruvate <=> 2-Hydroxy-3-oxopropanoate (R01394, EC 5.3.1.22). Catalysed by hydroxypyruvate isomerase: HEP74_01371.
D-Glycerate => 2-Phospho-D-glycerate. D-Glycerate + ATP <=> 2-Phospho-D-glycerate + ADP (R08572, EC 2.7.1.165). Catalysed by glycerate 2-kinase: HEP74_00112.
Acetate => Acetyl-CoA. ATP + Acetate + CoA <=> AMP + Diphosphate + Acetyl-CoA (R00235, EC 6.2.1.1). Catalysed by acetyl-CoA synthetase: acs_2 (HEP74_04177).
4-Hydroxy-2-oxoglutarate <=> Pyruvate + Glyoxylate (R00470, EC 4.1.3.42). Catalysed by 2-dehydro-3-deoxyphosphogluconate aldolase / (4S)-4-hydroxy-2-oxoglutarate aldolase: HEP74_02453.
N-Formylderivatives => Formate. N-Formyl-L-glutamate + H2O <=> Formate + L-Glutamate (R00525, EC 3.5.1.68). Catalysed by N-formylglutamate deformylase: HEP74_01913.
N-Formylderivatives => Formate. 10-Formyltetrahydrofolate + H2O <=> Formate + Tetrahydrofolate (R00944, EC 3.5.1.10). Catalysed by formyltetrahydrofolate deformylase: HEP74_04020.

## Compounds on the reference map, across all species
Oxygen; CO2; Ammonia; Pyruvate; Acetyl-CoA; L-Glutamate; 2-Oxoglutarate; Hydrogen peroxide; Acetate; Oxaloacetate; Glycine; Succinate; Glyoxylate; Formate; L-Glutamine; L-Serine; Succinyl-CoA; Propanoyl-CoA; Glycerone phosphate; Butanoyl-CoA; (S)-Malate; Citrate; Glycolate; Hydroxypyruvate; 3-Phospho-D-glycerate; Oxalate; D-Glycerate; Glycolaldehyde; Isocitrate; Oxalyl-CoA; Acetoacetyl-CoA; cis-Aconitate; meso-Tartaric acid; 2-Phospho-D-glycerate; (S)-Methylmalonyl-CoA; Formyl-CoA; Crotonoyl-CoA; Pentanoyl-CoA; (R,R)-Tartaric acid; Dihydroxyfumarate; 2-Phosphoglycolate; 4-Hydroxy-2-oxoglutarate; 2-Hydroxy-3-oxopropanoate; D-Ribulose 1,5-bisphosphate; (R)-Methylmalonyl-CoA; Ethylene glycol; Mesaconate; 3-Ethylmalate; 3-Oxalomalate; 3-Propylmalate; Formyl phosphate; 2-Hydroxy-3-oxoadipate; 2-Hydroxy-3-oxosuccinate; trans-2,3-Epoxysuccinate; (R)-3-Hydroxybutanoyl-CoA; L-threo-3-Methylaspartate; L-Malyl-CoA; L-erythro-3-Methylmalyl-CoA; 2-Methylfumaryl-CoA; N-Formylderivatives; (2S)-Ethylmalonyl-CoA; (2S)-Methylsuccinyl-CoA; (2R)-Ethylmalonyl-CoA; D-Ribulose 1-phosphate

## Modules complete in this genome
Glyoxylate cycle (M00012)
Glycine cleavage system (M00621)

## Related pathways
Glycolysis / Gluconeogenesis; Citrate cycle (TCA cycle); Pentose phosphate pathway; Ascorbate and aldarate metabolism; Fatty acid degradation; Purine metabolism; Alanine, aspartate and glutamate metabolism; Glycine, serine and threonine metabolism; Pyruvate metabolism; Carbon fixation by Calvin cycle; Vitamin B6 metabolism; Nitrogen metabolism
